EMBL GEMs Lactobacillus sharpeae JCM 1186 DSM 20505: Methionine Metabolism
Organism: Lactobacillus sharpeae JCM 1186 DSM 20505
16 reactions and 10 genes.
The model file names no subsystems; reactions are grouped by the subsystem or pathway that their identifiers have in BiGG, VMH, KEGG or MetaCyc, so a group may be only a fragment of its pathway.

reaction | equation | compartment | EC | gene rule | PMID
Cystathionine b-lyase | L-Cystathionine + H2O -> L-Homocysteine + Ammonium + Pyruvate | cytosol | 4.4.1.8 | WP_054678481.1 | -
Homocysteine S-methyltransferase | S-Adenosyl-L-methionine + L-Homocysteine -> S-Adenosyl-L-homocysteine + H+ + L-Methionine | cytosol | 2.1.1.10 | WP_054679128.1 | -
S-adenosylhomocysteine nucleosidase | S-Adenosyl-L-homocysteine + H2O -> Adenine + S-Ribosyl-L-homocysteine | cytosol | 3.2.2.9 | WP_054677255.1 | -
S-ribosylhomocysteine cleavage enzyme | S-Ribosyl-L-homocysteine -> 4,5-dihydroxy-2,3-pentanedione + L-Homocysteine | cytosol | 4.4.1.21 | WP_054678884.1 | -
4,5-dihydroxy-2,3-pentanedione cyclization (spontaneous) | 4,5-dihydroxy-2,3-pentanedione -> H2O + 4-hydroxy-5-methyl-3(2H)-furanone | cytosol | - | none (spontaneous) | -
Homocysteine Methyltransferase | L-Homocysteine + S-Methyl-L-methionine -> H+ + 2 L-Methionine | cytosol | 2.1.1.10 | WP_054679128.1 | -
Methionine adenosyltransferase | ATP + H2O + L-Methionine -> S-Adenosyl-L-methionine + Phosphate + Diphosphate | cytosol | 2.5.1.6 | WP_054677689.1 | -
Methionine g lyase | H2O + L-Methionine -> 2-Oxobutanoate + Ammonium + Methanethiol | cytosol | 4.4.1.11 | WP_056975332.1 | -
Methionine synthase | 5-Methyltetrahydrofolate + L-Homocysteine -> H+ + L-Methionine + 5,6,7,8-Tetrahydrofolate | cytosol | 2.1.1.13 | WP_056975676.1 | -
METS | 5-Methyltetrahydrofolate + L-Homocysteine -> L-Methionine + 5,6,7,8-Tetrahydrofolate | cytosol | 2.1.1.13 | WP_056975676.1 | -
Homoserine O trans acetylase | Acetyl-CoA + L-Homoserine <-> CoA + O Acetyl L homoserine | cytosol | 2.3.1.31 | WP_054675679.1 or WP_054678487.1 | -
O acetylhomoserine  thiol  lyase | Hydrogen sulfide + O Acetyl L homoserine -> Acetate + H+ + L-Homocysteine | cytosol | 2.5.1.49 | WP_054675679.1 | -
Homoserine O-succinyltransferase | L-Homoserine + Succinyl-CoA -> CoA + O-Succinyl-L-homoserine | cytosol | 2.3.1.46 | WP_054678487.1 | -
O succinylhomoserine lyase  H2S | Hydrogen sulfide + O-Succinyl-L-homoserine -> L-Homocysteine + Succinate | cytosol | 2.5.1.-, 2.5.1.48 | WP_054678484.1 | -
O-succinylhomoserine lyase (H2S) | Hydrogen sulfide + O-Succinyl-L-homoserine -> H+ + L-Homocysteine + Succinate | cytosol | 2.5.1.48 | WP_054675679.1 | -
O succinylhomoserine lyase  elimination   reversible | H2O + O-Succinyl-L-homoserine -> 2-Oxobutanoate + H+ + Ammonium + Succinate | cytosol | 4.2.99.9 | WP_054678484.1 | -